Citrate cycle (TCA cycle) in Aliivibrio finisterrensis
Subsystem of Aliivibrio_finisterrensis_MAG_02__testmultiplegenomes_RAST_fbamodel_SEED_model (TheMEMOLab/SalmonMicrobialGenomeAtlas_SMGA), a genome-scale metabolic model of Aliivibrio finisterrensis. It holds 11 reactions and 11 genes.
The model file names no subsystems; reactions are grouped by the subsystem or pathway that their identifiers have in BiGG, VMH, KEGG or MetaCyc, so a group may be only a fragment of its pathway.

1. (S)-malate:NAD+ oxidoreductase, EC 1.1.1.299, 1.1.1.37
   NAD + L-Malate <-> NADH + Oxaloacetate + H+  (cytosol_0)
   Genes: Aliivibrio_finisterrensis_MAG_02__testmultiplegenomes.RAST.CDS.2895

2. acetyl CoA oxaloacetate C acetyltransferase thioester hydrolysing, EC 2.3.3.1, 2.3.3.16, 2.3.3.3
   H2O + Acetyl-CoA + Oxaloacetate -> CoA + H+ + Citrate  (cytosol_0)
   Genes: Aliivibrio_finisterrensis_MAG_02__testmultiplegenomes.RAST.CDS.2009

3. citrate hydro lyase cis aconitate forming, EC 4.2.1.3, 4.2.1.4
   Citrate <-> H2O + cis-Aconitate  (cytosol_0)
   Genes: Aliivibrio_finisterrensis_MAG_02__testmultiplegenomes.RAST.CDS.139 or Aliivibrio_finisterrensis_MAG_02__testmultiplegenomes.RAST.CDS.3984 or Aliivibrio_finisterrensis_MAG_02__testmultiplegenomes.RAST.CDS.4194

4. isocitrate hydro lyase cis aconitate forming, EC 4.2.1.3
   Isocitrate <-> H2O + cis-Aconitate  (cytosol_0)
   Genes: Aliivibrio_finisterrensis_MAG_02__testmultiplegenomes.RAST.CDS.4194 or Aliivibrio_finisterrensis_MAG_02__testmultiplegenomes.RAST.CDS.139 or Aliivibrio_finisterrensis_MAG_02__testmultiplegenomes.RAST.CDS.3984

5. Succinate:CoA ligase (ADP-forming), EC 6.2.1.5
   ATP + CoA + Succinate <-> ADP + Phosphate + Succinyl-CoA  (cytosol_0)
   Genes: Aliivibrio_finisterrensis_MAG_02__testmultiplegenomes.RAST.CDS.2016 and Aliivibrio_finisterrensis_MAG_02__testmultiplegenomes.RAST.CDS.2017

6. succinyl-CoA:enzyme N6-(dihydrolipoyl)lysine S-succinyltransferase, EC 2.3.1.61
   Succinyl-CoA + Dihydrolipoamide <-> CoA + S-Succinyldihydrolipoamide  (cytosol_0)
   Genes: Aliivibrio_finisterrensis_MAG_02__testmultiplegenomes.RAST.CDS.2015

7. 3-Carboxy-1-hydroxypropyl-ThPP:lipoamde, EC 1.2.4.2
   Lipoamide + 3-Carboxy-1-hydroxypropyl-ThPP <-> TPP + S-Succinyldihydrolipoamide  (cytosol_0)
   Genes: Aliivibrio_finisterrensis_MAG_02__testmultiplegenomes.RAST.CDS.2014

8. 2-Oxoglutarate:Thiamin diphosphate 2-oxidoreductase(decarboxylating, EC 1.2.4.2
   2-Oxoglutarate + TPP + H+ -> CO2 + 3-Carboxy-1-hydroxypropyl-ThPP  (cytosol_0)
   Genes: Aliivibrio_finisterrensis_MAG_02__testmultiplegenomes.RAST.CDS.2014

9. S malate hydro lyase fumarate forming, EC 4.2.1.2
   L-Malate <-> H2O + Fumarate  (cytosol_0)
   Genes: Aliivibrio_finisterrensis_MAG_02__testmultiplegenomes.RAST.CDS.4560

10. Isocitrate:NADP+ oxidoreductase (decarboxylating), EC 1.1.1.42
   NADP + Isocitrate <-> NADPH + H+ + Oxalosuccinate  (cytosol_0)
   Genes: Aliivibrio_finisterrensis_MAG_02__testmultiplegenomes.RAST.CDS.4413

11. oxalosuccinate carboxy lyase 2 oxoglutarate forming, EC 1.1.1.42, 4.1.1.-
   H+ + Oxalosuccinate -> CO2 + 2-Oxoglutarate  (cytosol_0)
   Genes: Aliivibrio_finisterrensis_MAG_02__testmultiplegenomes.RAST.CDS.4413

Genes: Aliivibrio_finisterrensis_MAG_02__testmultiplegenomes.RAST.CDS.4413, Aliivibrio_finisterrensis_MAG_02__testmultiplegenomes.RAST.CDS.2014, Aliivibrio_finisterrensis_MAG_02__testmultiplegenomes.RAST.CDS.2015, Aliivibrio_finisterrensis_MAG_02__testmultiplegenomes.RAST.CDS.2895, Aliivibrio_finisterrensis_MAG_02__testmultiplegenomes.RAST.CDS.2016, Aliivibrio_finisterrensis_MAG_02__testmultiplegenomes.RAST.CDS.2017, Aliivibrio_finisterrensis_MAG_02__testmultiplegenomes.RAST.CDS.4560, Aliivibrio_finisterrensis_MAG_02__testmultiplegenomes.RAST.CDS.4194, Aliivibrio_finisterrensis_MAG_02__testmultiplegenomes.RAST.CDS.139, Aliivibrio_finisterrensis_MAG_02__testmultiplegenomes.RAST.CDS.3984, Aliivibrio_finisterrensis_MAG_02__testmultiplegenomes.RAST.CDS.2009